Organism: Salinimicrobium catena. Proteins placed by automatic annotation (unreviewed entries).

Sub-pathway: L-isoleucine from 2-oxobutanoate
Step 4 of 4: branched-chain-amino-acid transaminase (EC 2.6.1.42). Genes: SAMN04488034_10488 (A0A1H5NFC7)
  L-isoleucine + 2-oxoglutarate = (S)-3-methyl-2-oxopentanoate + L-glutamate [RHEA:24801]
  L-valine + 2-oxoglutarate = 3-methyl-2-oxobutanoate + L-glutamate [RHEA:24813]
  L-leucine + 2-oxoglutarate = 4-methyl-2-oxopentanoate + L-glutamate [RHEA:18321]

Pathway: L-isoleucine biosynthesis (amino-acid biosynthesis) in Salinimicrobium catena.
